A KEGG organism pathway
Organism: Parasedimentitalea marina (Prokaryotes > Bacteria > Alphaproteobacteria > Parasedimentitalea)
The steps and any description are KEGG's general ones. This genome's genes are matched to them by orthology.

Reactions:
- Geranylgeranyl diphosphate => Prephytoene diphosphate. 2 Geranylgeranyl diphosphate <=> Diphosphate + Prephytoene diphosphate (R02065, EC 2.5.1.32). Catalysed by 15-cis-phytoene synthase: EBB79_09955.
- Prephytoene diphosphate => 15-cis-Phytoene. Prephytoene diphosphate <=> Diphosphate + 15-cis-Phytoene (R04218, EC 2.5.1.32). Catalysed by 15-cis-phytoene synthase: EBB79_09955.
- Prephytoene diphosphate => 15-cis-Phytoene. Prephytoene diphosphate <=> all-trans-Phytoene + Diphosphate (R07270, EC 2.5.1.32). Catalysed by 15-cis-phytoene synthase: EBB79_09955.

This pathway is Carotenoid biosynthesis - Parasedimentitalea marina.
KEGG pathway sedi00906
Class: Metabolism > Metabolism of terpenoids and polyketides
